# Nitrotoluene degradation - Kocuria palustris
KEGG pathway kpl00633
Organism: Kocuria palustris (Prokaryotes > Bacteria > Actinomycetota > Kocuria)
Derived from the reference map by orthology, which does not show that the pathway is active here.
Class: Metabolism > Xenobiotics biodegradation and metabolism

[Reactions]
* Trinitrotoluene => 4-Hydroxylamino-2,6-dinitrotoluene. Trinitrotoluene + 2 NADPH + 2 H+ <=> 4-Hydroxylamino-2,6-dinitrotoluene + 2 NADP+ + H2O (R08014, EC 1.-.-.-). Catalysed by N-ethylmaleimide reductase: KPaMU14_00115.
* Trinitrotoluene => 4-Hydroxylamino-2,6-dinitrotoluene. Trinitrotoluene + 2 NADH + 2 H+ <=> 4-Hydroxylamino-2,6-dinitrotoluene + 2 NAD+ + H2O (R08017, EC 1.-.-.-). Catalysed by N-ethylmaleimide reductase: KPaMU14_00115.
* Trinitrotoluene => 2-Hydroxylamino-4,6-dinitrotoluene. Trinitrotoluene + 2 NADH + 2 H+ <=> 2-Hydroxylamino-4,6-dinitrotoluene + 2 NAD+ + H2O (R08042, EC 1.-.-.-). Catalysed by N-ethylmaleimide reductase: KPaMU14_00115.
